Fatty acid biosynthesis in Gimesia algae

Class: Lipid metabolism. Proteins placed by automatic annotation (unreviewed entries).

Member: beta-ketoacyl-[acyl-carrier-protein] synthase III (EC 2.3.1.180). Genes: fabH_2 (Pan161_14040, A0A517V9T8)
  malonyl-[ACP] + acetyl-CoA + H(+) = 3-oxobutanoyl-[ACP] + CO2 + CoA [RHEA:12080]
Member: 3-oxoacyl-[acyl-carrier-protein] reductase (EC 1.1.1.100). Genes: fabG_10 (Pan161_55990, A0A517VLM3)
  a (3R)-hydroxyacyl-[ACP] + NADP(+) = a 3-oxoacyl-[ACP] + NADPH + H(+) [RHEA:17397]
Member: beta-ketoacyl-[acyl-carrier-protein] synthase I (EC 2.3.1.41); beta-ketoacyl-[acyl-carrier-protein] synthase II (EC 2.3.1.179). Genes: fabF_3 (Pan161_22780, A0A517VC96), fabF_6 (Pan161_56020, A0A517VLS2)
  a fatty acyl-[ACP] + malonyl-[ACP] + H(+) = a 3-oxoacyl-[ACP] + holo-[ACP] + CO2 [RHEA:22836]
  (9Z)-hexadecenoyl-[ACP] + malonyl-[ACP] + H(+) = 3-oxo-(11Z)-octadecenoyl-[ACP] + holo-[ACP] + CO2 [RHEA:55040]
Other members. Genes: accB (Pan161_03410, A0A517V6U5), acpP_1 (Pan161_22790, A0A517VC95)
